# Sphingolipid metabolism - Coniophora puteana
KEGG pathway cput00600
Organism: Coniophora puteana (Eukaryotes > Fungi > Basidiomycetes > Agaricomycetes)
Derived from the reference map by orthology, which does not show that the pathway is active here.
Class: Metabolism > Lipid metabolism

[Sphingosine biosynthesis (module M00099, complete in this genome)]
Step 1: Palmitoyl-CoA => 3-Dehydrosphinganine. Palmitoyl-CoA + L-Serine <=> 3-Dehydrosphinganine + CoA + CO2 (R01281, EC 2.3.1.50). Catalysed by serine palmitoyltransferase: CONPUDRAFT_74336, CONPUDRAFT_159818, CONPUDRAFT_126196, CONPUDRAFT_58576.
Step 2: 3-Dehydrosphinganine => Sphinganine. Sphinganine + NADP+ <=> 3-Dehydrosphinganine + NADPH + H+ (R02978, EC 1.1.1.102). Catalysed by 3-dehydrosphinganine reductase: CONPUDRAFT_53761, CONPUDRAFT_93678.
Step 3: Sphinganine => Dihydroceramide. Acyl-CoA + Sphinganine <=> CoA + Dihydroceramide (R06517, EC 2.3.1.297). Catalysed by very-long-chain ceramide synthase: CONPUDRAFT_107673, CONPUDRAFT_54054, CONPUDRAFT_122681.
Step 4: Dihydroceramide => N-Acylsphingosine. Dihydroceramide + 2 Ferrocytochrome b5 + Oxygen + 2 H+ <=> N-Acylsphingosine + 2 Ferricytochrome b5 + 2 H2O (R06519, EC 1.14.19.17). Catalysed by sphingolipid 4-desaturase/C4-monooxygenase: CONPUDRAFT_109539.
Step 5: N-Acylsphingosine => Sphingosine. N-Acylsphingosine + H2O <=> Fatty acid + Sphingosine (R01494, EC 3.5.1.23). Catalysed by neutral ceramidase: CONPUDRAFT_57561.

[Sphingosine degradation (module M00100, complete in this genome)]
Step 1: Sphingosine => Sphingosine 1-phosphate. Sphingosine + ATP <=> Sphingosine 1-phosphate + ADP (R01926, EC 2.7.1.91). Catalysed by sphingosine kinase: CONPUDRAFT_79840.
Step 2: Sphingosine 1-phosphate => Ethanolamine phosphate. Sphingosine 1-phosphate <=> Ethanolamine phosphate + Hexadecenal (R06516, EC 4.1.2.27). Catalysed by sphinganine-1-phosphate aldolase: CONPUDRAFT_81389.

[Further reactions]
N-Acylsphingosine => Glucosylceramide. UDP-glucose + N-Acylsphingosine <=> UDP + Glucosylceramide (R01497, EC 2.4.1.80). Catalysed by ceramide glucosyltransferase: CONPUDRAFT_95836.
Dihydroceramide => Sphinganine. Dihydroceramide + H2O <=> Fatty acid + Sphinganine (R06518, EC 3.5.1.23). Catalysed by neutral ceramidase: CONPUDRAFT_57561.
Sphinganine => Sphinganine 1-phosphate. ATP + Sphinganine <=> ADP + Sphinganine 1-phosphate (R02976, EC 2.7.1.91). Catalysed by sphingosine kinase: CONPUDRAFT_79840.
Sphinganine 1-phosphate => Ethanolamine phosphate. Sphinganine 1-phosphate <=> Ethanolamine phosphate + Hexadecanal (R02464, EC 4.1.2.27). Catalysed by sphinganine-1-phosphate aldolase: CONPUDRAFT_81389.
Sphinganine 1-phosphate => Sphinganine. Sphinganine 1-phosphate + H2O <=> Sphinganine + Orthophosphate (R06520, EC 3.1.3.4, 3.1.3.-). Catalysed by dihydrosphingosine 1-phosphate phosphatase: CONPUDRAFT_133096.
Sphinganine => Phytosphingosine. Sphinganine + 2 Ferrocytochrome b5 + Oxygen + 2 H+ <=> Phytosphingosine + 2 Ferricytochrome b5 + H2O (R06525, EC 1.14.18.5). Catalysed by sphinganine C4-monooxygenase: CONPUDRAFT_83448.
Phytosphingosine => Phytoceramide. C26-CoA + Phytosphingosine <=> CoA + Phytoceramide (R06527, EC 2.3.1.297). Catalysed by very-long-chain ceramide synthase: CONPUDRAFT_107673, CONPUDRAFT_54054, CONPUDRAFT_122681.
Phytoceramide => Phytosphingosine. Phytoceramide + H2O <=> Fatty acid + Phytosphingosine (R06528, EC 3.5.1.23). Catalysed by neutral ceramidase: CONPUDRAFT_57561.
Dihydroceramide => Phytoceramide. Dihydroceramide + 2 Ferrocytochrome b5 + Oxygen + 2 H+ <=> Phytoceramide + 2 Ferricytochrome b5 + H2O (R06526, EC 1.14.18.5). Catalysed by sphinganine C4-monooxygenase: CONPUDRAFT_83448.
Sphingomyelin => N-Acylsphingosine. Sphingomyelin + H2O <=> N-Acylsphingosine + Choline phosphate (R02541, EC 3.1.4.12). Catalysed by sphingomyelin phosphodiesterase: CONPUDRAFT_169582, CONPUDRAFT_137892, CONPUDRAFT_79139, CONPUDRAFT_120751; sphingomyelin phosphodiesterase 2: CONPUDRAFT_161581.
Digalactosylceramide => Galactosylceramide. Digalactosylceramide + H2O <=> Galactosylceramide + D-Galactose (R04019, EC 3.2.1.22). Catalysed by alpha-galactosidase: CONPUDRAFT_156641, CONPUDRAFT_138841, CONPUDRAFT_138842.
Gangliotriaosylceramide-II3 sulfate => Lactosylceramide sulfate. Gangliotriaosylceramide-II3 sulfate + H2O <=> Lactosylceramide sulfate + N-Acetyl-D-galactosamine (R12963, EC 3.2.1.52). Catalysed by hexosaminidase: CONPUDRAFT_167936, CONPUDRAFT_56458, CONPUDRAFT_124607, CONPUDRAFT_154030.
Globoside => alpha-D-Galactosyl-(1->4)-beta-D-galactosyl-(1->4)-beta-D-glucosyl-(1<->1)-ceramide. alpha-D-Galactosyl-(1->4)-beta-D-galactosyl-(1->4)-beta-D-glucosyl-(1<->1)-ceramide + N-Acetyl-D-galactosamine <=> Globoside + H2O (R04184, EC 3.2.1.52). Catalysed by hexosaminidase: CONPUDRAFT_167936, CONPUDRAFT_56458, CONPUDRAFT_124607, CONPUDRAFT_154030.
alpha-D-Galactosyl-(1->4)-beta-D-galactosyl-(1->4)-beta-D-glucosyl-(1<->1)-ceramide => Lactosylceramide. alpha-D-Galactosyl-(1->4)-beta-D-galactosyl-(1->4)-beta-D-glucosyl-(1<->1)-ceramide + H2O <=> D-Galactose + Lactosylceramide (R03618, EC 3.2.1.22). Catalysed by alpha-galactosidase: CONPUDRAFT_156641, CONPUDRAFT_138841, CONPUDRAFT_138842.
N-Acetyl-D-galactosaminyl-(N-acetylneuraminyl)-D-galactosyl-D-glucosylceramide => GM3. N-Acetyl-D-galactosaminyl-(N-acetylneuraminyl)-D-galactosyl-D-glucosylceramide + H2O <=> GM3 + N-Acetyl-D-galactosamine (R04586, EC 3.2.1.52). Catalysed by hexosaminidase: CONPUDRAFT_167936, CONPUDRAFT_56458, CONPUDRAFT_124607, CONPUDRAFT_154030.
GA2 => Lactosylceramide. GA2 + H2O <=> Lactosylceramide + N-Acetyl-D-galactosamine (R03492, EC 3.2.1.52). Catalysed by hexosaminidase: CONPUDRAFT_167936, CONPUDRAFT_56458, CONPUDRAFT_124607, CONPUDRAFT_154030.

[Compounds on the reference map, across all species]
L-Serine; Palmitoyl-CoA; N-Acylsphingosine; Sphingosine; Ethanolamine phosphate; Sphingomyelin; Sphinganine; Sphinganine 1-phosphate; Glucosylceramide; Lactosylceramide; Psychosine; Galactosylceramide; 3-Dehydrosphinganine; Ceramide 1-phosphate; D-Glucosylsphingosine; Globoside; Lactosylceramide sulfate; Sphingosyl-phosphocholine; GM3; alpha-D-Galactosyl-(1->4)-beta-D-galactosyl-(1->4)-beta-D-glucosyl-(1<->1)-ceramide; N-Acetyl-D-galactosaminyl-(N-acetylneuraminyl)-D-galactosyl-D-glucosylceramide; D-Galactosyl-N-acetyl-D-galactosaminyl-(N-acetylneuraminyl)-D-galactosyl-D-glucosylceramide; Ceramide 2-aminoethylphosphonate; Ceramide phosphoethanolamine; Sphingosine 1-phosphate; Sulfatide; Digalactosylceramide; Digalactosylceramide sulfate; GM4; GA2; GA1; Dihydroceramide; Phytosphingosine; Phytoceramide; Gangliotriaosylceramide-II3 sulfate

[Modules complete in this genome]
Sphingosine biosynthesis (M00099)
Sphingosine degradation (M00100)
Ceramide biosynthesis (M00094)

[Related pathways]
Glycine, serine and threonine metabolism; Glycosphingolipid biosynthesis - globo and isoglobo series; Glycosphingolipid biosynthesis - ganglio series
